Threonine and Lysine Metabolism in Couchioplanes caeruleus subsp caeruleus DSM 43634
Subsystem of EMBL GEMs Couchioplanes caeruleus subsp caeruleus DSM 43634, a genome-scale metabolic model of Couchioplanes caeruleus subsp caeruleus DSM 43634. It holds 14 reactions and 19 genes.
The model file names no subsystems; reactions are grouped by the subsystem or pathway that their identifiers have in BiGG, VMH, KEGG or MetaCyc, so a group may be only a fragment of its pathway.

1. Aspartate kinase, EC 2.7.2.4
   L-Aspartate + ATP <=> 4-Phospho-L-aspartate + ADP  (cytosol)
   Genes: WP_071807138.1

2. Aspartate-semialdehyde dehydrogenase, EC 1.2.1.11
   L-Aspartate 4-semialdehyde + NADP+ + Phosphate <=> 4-Phospho-L-aspartate + H+ + NADPH  (cytosol)
   Genes: WP_071807136.1 or WP_071809367.1

3. L-allo-threonine dehydrogenase, EC 1.1.1.381
   L-Allo-threonine + NADP+ <=> L-2-Amino-3-oxobutanoate + H+ + NADPH  (cytosol)
   Genes: WP_071810030.1

4. Homoserine dehydrogenase (NADPH), EC 1.1.1.3
   L-Homoserine + NADP+ <=> L-Aspartate 4-semialdehyde + H+ + NADPH  (cytosol)
   Genes: WP_071809247.1

5. Dihydrodipicolinate synthase
   L-Aspartate 4-semialdehyde + Pyruvate => 2,3-Dihydrodipicolinate + H+ + 2 H2O  (cytosol)
   Genes: WP_071803780.1

6. Dihydrodipicolinate reductase (NADPH), EC 1.3.1.26
   2,3-Dihydrodipicolinate + H+ + NADPH => NADP+ + 2,3,4,5-Tetrahydrodipicolinate  (cytosol)
   Genes: WP_071809701.1

7. Tetrahydrodipicolinate succinylase, EC 2.3.1.117
   H2O + Succinyl-CoA + 2,3,4,5-Tetrahydrodipicolinate => CoA + N-Succinyl-2-L-amino-6-oxoheptanedioate  (cytosol)
   Genes: WP_071806018.1

8. Succinyldiaminopimelate transaminase, EC 2.6.1.17
   2-Oxoglutarate + N-Succinyl-LL-2,6-diaminoheptanedioate <=> L-Glutamate + N-Succinyl-2-L-amino-6-oxoheptanedioate  (cytosol)
   Genes: WP_071804778.1 or WP_071808895.1

9. Homoserine kinase, EC 2.7.1.39
   ATP + L-Homoserine => ADP + H+ + O-Phospho-L-homoserine  (cytosol)
   Genes: WP_071809258.1

10. Threonine synthase, EC 4.2.3.1
   H2O + O-Phospho-L-homoserine => Phosphate + L-Threonine  (cytosol)
   Genes: WP_071809251.1 or WP_071809621.1

11. Succinyl-diaminopimelate desuccinylase, EC 3.5.1.18
   H2O + N-Succinyl-LL-2,6-diaminoheptanedioate => LL-2,6-Diaminoheptanedioate + Succinate  (cytosol)
   Genes: WP_071806011.1 or WP_071806951.1

12. Diaminopimelate epimerase, EC 5.1.1.7
   LL-2,6-Diaminoheptanedioate <=> Meso-2,6-Diaminoheptanedioate  (cytosol)
   Genes: WP_071808595.1

13. Diaminopimelate decarboxylase, EC 4.1.1.20
   Meso-2,6-Diaminoheptanedioate + H+ => CO2 + L-Lysine  (cytosol)
   Genes: WP_071803416.1 or WP_071809245.1

14. Lysine decarboxylase, EC 4.1.1.18
   H+ + L-Lysine => 1,5-Diaminopentane + CO2  (cytosol)
   Genes: WP_084556760.1

Genes: WP_071807136.1, WP_071809367.1, WP_071807138.1, WP_071810030.1, WP_071803416.1, WP_071809245.1, WP_071808595.1, WP_071809701.1, WP_071803780.1, WP_071809247.1, WP_071809258.1, WP_084556760.1, WP_071806011.1, WP_071806951.1, WP_071804778.1, WP_071808895.1, WP_071806018.1, WP_071809251.1, WP_071809621.1